eugenol and isoeugenol biosynthesis

Organism: Marchantia polymorpha
Source: MpolymorphaCyc enzyme list, placed on PMN pathways by enzyme name (computationally predicted pathway/genome database)

Reactions in order:
1. coniferyl alcohol + acetyl-CoA => coniferyl acetate + coenzyme A (EC 2.3.1.224; RXN-9244)
   no enzyme is linked to this step in the database
2. coniferyl acetate + NADPH => isoeugenol + acetate + NADP+ (EC 1.1.1.319; RXN-9246)
   no enzyme is linked to this step in the database
3. coniferyl acetate + NADPH => eugenol + acetate + NADP+ (EC 1.1.1.318; RXN-9245)
   enzyme: Eugenol synthase, encoded by Mapoly0114s0058, Mapoly0031s0158
   follows step 1

Genes (2): Mapoly0114s0058, Mapoly0031s0158

Identifier: PWY-5859
Pathway class: Cinnamate Biosynthesis
Linked pathways: coniferyl alcohol -> phenylpropanoid biosynthesis
Evidence in the reference record: computational

Summary (from the reference record of this pathway):
Eugenol and isoeugenol are scent volatiles of the phenylpropene type that plants emit as attractants and in defense. The phenylpropenes have a phenyl ring with a propenyl side chain derived from coumaryl, coniferyl and sinapyl alcohol which precursors of the lignin biosynthetic pathway [PMID 17912370]. Eugenol has been in the forefront of the spice trade since ancient times, the food-preserving and analgesic properties of eugenol-rich clove has led discoveries of new nations and trade routes. The characteristic scent of basil plant is due to the volatile eugenol, produced by the enzyme eugenol synthase [PMID 17912370]. The antimicrobial properties of neutrophils are shown to be inhibited by eugenol [PMID 18215676]. Different plants emit them in combinations of varying amounts which imparts the distinctive aromas of flowers, in Clarkia the flowers emit an equal mixture of eugenol and isogenol giving them strong scents [PMID 18208524] and in Petunia the flowers emit more isoeugenol and small amounts of eugenol having odor similar to freshly cut herbs. The emission of these scent volatiles are diurnal in Petunia, the maximum being at midnight [PMID 17241449].
